A KEGG organism pathway
Organism: Petroclostridium sp. X23 (Prokaryotes > Bacteria > Clostridia > Petroclostridium)
Genes are placed on KEGG's reference pathway by orthology. The organism may not use every step.

Genes:
- fliE (QKW49_24580): flagellar hook-basal body complex protein FliE [K02408]
- fliF (QKW49_24585): flagellar basal-body MS-ring/collar protein FliF [K02409]
- fliG (QKW49_24590): flagellar motor switch protein FliG [K02410]
- QKW49_24595: FliH/SctL family protein [K02411]
- fliI (QKW49_24600): flagellar protein export ATPase FliI [K02412; EC 7.4.2.8]
- fliJ (QKW49_24605): flagellar export protein FliJ [K02413]
- QKW49_24615: flagellar hook-length control protein FliK [K02414]
- QKW49_24650: flagellar basal body-associated FliL family protein [K02415]
- fliM (QKW49_24655): flagellar motor switch protein FliM [K02416]
- fliY (QKW49_24660): flagellar motor switch phosphatase FliY [K02417]
- QKW49_24670: flagellar biosynthetic protein FliO [K02418]
- fliP (QKW49_24675): flagellar type III secretion system pore protein FliP [K02419]
- fliQ (QKW49_24680): flagellar biosynthesis protein FliQ [K02420]
- fliR (QKW49_24685): flagellar biosynthetic protein FliR [K02421]
- flhA (QKW49_24695): flagellar biosynthesis protein FlhA [K02400]
- flhB (QKW49_24690): flagellar biosynthesis protein FlhB [K02401]
- flgB (QKW49_05205): flagellar basal body rod protein FlgB [K02387]
- flgB (QKW49_24570): flagellar basal body rod protein FlgB [K02387]
- flgC (QKW49_24575): flagellar basal body rod protein FlgC [K02388]
- QKW49_23640: flagellar hook capping FlgD N-terminal domain-containing protein [K02389]
- QKW49_24620: flagellar hook capping FlgD N-terminal domain-containing protein [K02389]
- QKW49_23645: flagellar hook protein FlgE [K02390]
- QKW49_24630: flagellar hook protein FlgE [K02390]
- QKW49_17390: flagellar hook-basal body protein [K02391]
- flgG (QKW49_17395): flagellar basal-body rod protein FlgG [K02392]
- flgK (QKW49_12820): flagellar hook-associated protein FlgK [K02396]
- flgK (QKW49_12825): flagellar hook-associated protein FlgK [K02396]
- flgK (QKW49_23650): flagellar hook-associated protein FlgK [K02396]
- flgK (QKW49_23655): flagellar hook-associated protein FlgK [K02396]
- flgL (QKW49_12815): flagellar hook-associated protein FlgL [K02397]
- flgL (QKW49_23660): flagellar hook-associated protein FlgL [K02397]
- fliD (QKW49_12760): flagellar filament capping protein FliD [K02407]
- fliD (QKW49_23665): flagellar filament capping protein FliD [K02407]
- fliS (QKW49_12745): flagellar export chaperone FliS [K02422]
- QKW49_00885: MotA/TolQ/ExbB proton channel family protein [K02556]
- QKW49_24640: MotA/TolQ/ExbB proton channel family protein [K02556]
- QKW49_00880: OmpA family protein [K02557]
- QKW49_24645: OmpA family protein [K02557]
- QKW49_12835: flagellar biosynthesis anti-sigma factor FlgM [K02398]
- QKW49_04280: transporter substrate-binding domain-containing protein [K02424]
- rpoD (QKW49_02065): RNA polymerase sigma factor RpoD [K03086]
- rpoN (QKW49_17350): RNA polymerase factor sigma-54 [K03092]
- QKW49_24745: FliA/WhiG family RNA polymerase sigma factor [K02405]

This pathway is Flagellar assembly - Petroclostridium sp. X23.
KEGG pathway petr02040
Class: Cellular Processes > Cell motility
